A KEGG organism pathway
Organism: Streptococcus iners (Prokaryotes > Bacteria > Bacilli > Streptococcus)
The steps and any description are KEGG's general ones. This genome's genes are matched to them by orthology.
Only part of this genome's gene assignments is listed here.

[Reactions]
  Phosphatidylglycerol + Glc2-DAG => GroP-Glc2DAG. Phosphatidylglycerol + Glc2-DAG <=> 1,2-Diacyl-sn-glycerol + GroP-Glc2DAG (R12900, EC 2.7.8.20). Catalysed by lipoteichoic acid synthase: PW252_04470.
  Phosphatidylglycerol + GroP-Glc2DAG => Polyglycerolphosphate lipoteichoic acid. n Phosphatidylglycerol + GroP-Glc2DAG <=> n 1,2-Diacyl-sn-glycerol + Polyglycerolphosphate lipoteichoic acid (R12901). Catalysed by lipoteichoic acid synthase: PW252_04470.
  Phosphatidylglycerol + GroP-Gal-Glc-DAG => Polyglycerolphosphate lipoteichoic acid. n Phosphatidylglycerol + GroP-Gal-Glc-DAG <=> n 1,2-Diacyl-sn-glycerol + Polyglycerolphosphate lipoteichoic acid (R12813). Catalysed by lipoteichoic acid synthase: PW252_04470.

[Other genes on the map]
  PW252_04565: LCP family protein [K01005; EC 2.7.8.-]

This pathway is Teichoic acid biosynthesis - Streptococcus iners.
KEGG pathway sins00552
Class: Metabolism > Glycan biosynthesis and metabolism
